Organism: Brassica oleracea
Source: PlantRegMap (part 1 of 2)

Genes with the motif in their promoter (2707):
LOC106292165, LOC106292180, LOC106292185, LOC106292188, LOC106292215, LOC106292237, LOC106292273, LOC106292275, LOC106292278, LOC106292317, LOC106292331, LOC106292333, LOC106292357, LOC106292384, LOC106292427, LOC106292431, LOC106292448, LOC106292503, LOC106292552, LOC106292570, LOC106292588, LOC106292614, LOC106292627, LOC106292649, LOC106292663,
LOC106292721, LOC106292727, LOC106292732, LOC106292771, LOC106292780, LOC106292789, LOC106292790, LOC106292828, LOC106292908, LOC106292924, LOC106292939, LOC106292972, LOC106292976, LOC106293036, LOC106293070, LOC106293091, LOC106293125, LOC106293152, LOC106293188, LOC106293195, LOC106293198, LOC106293210, LOC106293236, LOC106293238, LOC106293259,
LOC106293260, LOC106293273, LOC106293295, LOC106293341, LOC106293388, LOC106293389, LOC106293405, LOC106293423, LOC106293446, LOC106293450, LOC106293468, LOC106293510, LOC106293542, LOC106293560, LOC106293564, LOC106293566, LOC106293569, LOC106293594, LOC106293622, LOC106293625, LOC106293647, LOC106293652, LOC106293655, LOC106293702, LOC106293732,
LOC106293749, LOC106293750, LOC106293789, LOC106293795, LOC106293827, LOC106293837, LOC106293846, LOC106293847, LOC106293850, LOC106293861, LOC106293874, LOC106293878, LOC106293891, LOC106293893, LOC106293913, LOC106293918, LOC106293928, LOC106293929, LOC106293937, LOC106293967, LOC106293972, LOC106293977, LOC106293988, LOC106294001, LOC106294005,
LOC106294016, LOC106294039, LOC106294049, LOC106294074, LOC106294091, LOC106294118, LOC106294134, LOC106294160, LOC106294165, LOC106294175, LOC106294177, LOC106294180, LOC106294232, LOC106294238, LOC106294259, LOC106294266, LOC106294276, LOC106294285, LOC106294286, LOC106294309, LOC106294326, LOC106294339, LOC106294350, LOC106294357, LOC106294382,
LOC106294444, LOC106294455, LOC106294461, LOC106294490, LOC106294523, LOC106294525, LOC106294537, LOC106294542, LOC106294553, LOC106294567, LOC106294569, LOC106294575, LOC106294583, LOC106294606, LOC106294616, LOC106294650, LOC106294679, LOC106294722, LOC106294765, LOC106294769, LOC106294776, LOC106294779, LOC106294792, LOC106294810, LOC106294835,
LOC106294840, LOC106294863, LOC106294885, LOC106294890, LOC106294901, LOC106294965, LOC106295012, LOC106295031, LOC106295032, LOC106295038, LOC106295055, LOC106295064, LOC106295077, LOC106295082, LOC106295093, LOC106295115, LOC106295123, LOC106295128, LOC106295129, LOC106295164, LOC106295184, LOC106295188, LOC106295234, LOC106295239, LOC106295305,
LOC106295326, LOC106295339, LOC106295373, LOC106295389, LOC106295398, LOC106295400, LOC106295402, LOC106295442, LOC106295455, LOC106295469, LOC106295498, LOC106295507, LOC106295509, LOC106295563, LOC106295586, LOC106295592, LOC106295594, LOC106295606, LOC106295621, LOC106295640, LOC106295669, LOC106295691, LOC106295695, LOC106295699, LOC106295715,
LOC106295724, LOC106295729, LOC106295737, LOC106295759, LOC106295771, LOC106295777, LOC106295782, LOC106295784, LOC106295794, LOC106295796, LOC106295806, LOC106295839, LOC106295849, LOC106295855, LOC106295923, LOC106295956, LOC106295979, LOC106295993, LOC106296047, LOC106296052, LOC106296105, LOC106296107, LOC106296129, LOC106296166, LOC106296183,
LOC106296198, LOC106296212, LOC106296246, LOC106296247, LOC106296253, LOC106296257, LOC106296275, LOC106296334, LOC106296336, LOC106296347, LOC106296362, LOC106296377, LOC106296405, LOC106296408, LOC106296410, LOC106296464, LOC106296466, LOC106296505, LOC106296506, LOC106296538, LOC106296561, LOC106296588, LOC106296617, LOC106296624, LOC106296628,
LOC106296638, LOC106296652, LOC106296690, LOC106296708, LOC106296710, LOC106296713, LOC106296740, LOC106296746, LOC106296765, LOC106296804, LOC106296816, LOC106296843, LOC106296849, LOC106296862, LOC106296868, LOC106296880, LOC106296904, LOC106296907, LOC106296921, LOC106296935, LOC106296948, LOC106297014, LOC106297018, LOC106297033, LOC106297051,
LOC106297073, LOC106297107, LOC106297110, LOC106297137, LOC106297156, LOC106297162, LOC106297171, LOC106297212, LOC106297227, LOC106297262, LOC106297285, LOC106297308, LOC106297326, LOC106297351, LOC106297394, LOC106297402, LOC106297467, LOC106297490, LOC106297549, LOC106297560, LOC106297568, LOC106297589, LOC106297620, LOC106297663, LOC106297682,
LOC106297749, LOC106297770, LOC106297778, LOC106297782, LOC106297783, LOC106297831, LOC106297833, LOC106297846, LOC106297853, LOC106297858, LOC106297861, LOC106297910, LOC106297912, LOC106297928, LOC106297968, LOC106297977, LOC106298054, LOC106298078, LOC106298113, LOC106298131, LOC106298148, LOC106298149, LOC106298155, LOC106298161, LOC106298163,
LOC106298176, LOC106298189, LOC106298220, LOC106298225, LOC106298237, LOC106298243, LOC106298244, LOC106298263, LOC106298269, LOC106298292, LOC106298313, LOC106298326, LOC106298346, LOC106298357, LOC106298368, LOC106298433, LOC106298438, LOC106298487, LOC106298508, LOC106298526, LOC106298582, LOC106298584, LOC106298597, LOC106298613, LOC106298620,
LOC106298673, LOC106298702, LOC106298722, LOC106298738, LOC106298759, LOC106298779, LOC106298813, LOC106298842, LOC106298856, LOC106298898, LOC106298906, LOC106298922, LOC106299020, LOC106299038, LOC106299051, LOC106299099, LOC106299123, LOC106299135, LOC106299143, LOC106299168, LOC106299182, LOC106299208, LOC106299246, LOC106299254, LOC106299271,
LOC106299293, LOC106299314, LOC106299318, LOC106299338, LOC106299346, LOC106299367, LOC106299373, LOC106299375, LOC106299400, LOC106299472, LOC106299525, LOC106299526, LOC106299532, LOC106299533, LOC106299539, LOC106299544, LOC106299558, LOC106299579, LOC106299585, LOC106299606, LOC106299630, LOC106299635, LOC106299636, LOC106299686, LOC106299699,
LOC106299708, LOC106299715, LOC106299752, LOC106299756, LOC106299769, LOC106299807, LOC106299863, LOC106299886, LOC106299902, LOC106299907, LOC106299913, LOC106299927, LOC106299937, LOC106300011, LOC106300033, LOC106300045, LOC106300052, LOC106300056, LOC106300071, LOC106300078, LOC106300099, LOC106300119, LOC106300125, LOC106300140, LOC106300151,
LOC106300166, LOC106300170, LOC106300172, LOC106300187, LOC106300190, LOC106300204, LOC106300206, LOC106300238, LOC106300246, LOC106300281, LOC106300315, LOC106300340, LOC106300369, LOC106300371, LOC106300393, LOC106300394, LOC106300395, LOC106300428, LOC106300439, LOC106300453, LOC106300462, LOC106300472, LOC106300481, LOC106300492, LOC106300516,
LOC106300521, LOC106300525, LOC106300583, LOC106300587, LOC106300646, LOC106300666, LOC106300674, LOC106300696, LOC106300727, LOC106300735, LOC106300741, LOC106300743, LOC106300764, LOC106300786, LOC106300796, LOC106300803, LOC106300815, LOC106300822, LOC106300839, LOC106300841, LOC106300845, LOC106300866, LOC106300901, LOC106300921, LOC106300922,
LOC106300941, LOC106300965, LOC106300972, LOC106300980, LOC106300987, LOC106301070, LOC106301075, LOC106301091, LOC106301098, LOC106301111, LOC106301114, LOC106301143, LOC106301152, LOC106301182, LOC106301192, LOC106301218, LOC106301260, LOC106301261, LOC106301263, LOC106301273, LOC106301274, LOC106301302, LOC106301342, LOC106301351, LOC106301363,
LOC106301366, LOC106301376, LOC106301387, LOC106301392, LOC106301438, LOC106301453, LOC106301454, LOC106301473, LOC106301489, LOC106301498, LOC106301504, LOC106301522, LOC106301536, LOC106301540, LOC106301548, LOC106301554, LOC106301593, LOC106301596, LOC106301621, LOC106301622, LOC106301642, LOC106301693, LOC106301736, LOC106301738, LOC106301761,
LOC106301791, LOC106301811, LOC106301837, LOC106301894, LOC106301896, LOC106301906, LOC106301908, LOC106301976, LOC106302060, LOC106302074, LOC106302082, LOC106302152, LOC106302172, LOC106302187, LOC106302206, LOC106302220, LOC106302245, LOC106302262, LOC106302267, LOC106302358, LOC106302364, LOC106302376, LOC106302379, LOC106302393, LOC106302513,
LOC106302565, LOC106302577, LOC106302608, LOC106302673, LOC106302729, LOC106302780, LOC106302941, LOC106302954, LOC106302972, LOC106303004, LOC106303013, LOC106303038, LOC106303040, LOC106303043, LOC106303074, LOC106303154, LOC106303212, LOC106303220, LOC106303352, LOC106303355, LOC106303365, LOC106303418, LOC106303428, LOC106303465, LOC106303543,
LOC106303547, LOC106303568, LOC106303604, LOC106303616, LOC106303629, LOC106303700, LOC106303734, LOC106303762, LOC106303770, LOC106303775, LOC106303783, LOC106303796, LOC106303802, LOC106303834, LOC106303846, LOC106303877, LOC106303882, LOC106303966, LOC106303983, LOC106303989, LOC106304036, LOC106304038, LOC106304044, LOC106304057, LOC106304120,
LOC106304134, LOC106304138, LOC106304173, LOC106304247, LOC106304248, LOC106304262, LOC106304265, LOC106304318, LOC106304327, LOC106304329, LOC106304343, LOC106304393, LOC106304440, LOC106304479, LOC106304484, LOC106304499, LOC106304511, LOC106304518, LOC106304520, LOC106304539, LOC106304593, LOC106304625, LOC106304639, LOC106304644, LOC106304646,
LOC106304653, LOC106304686, LOC106304702, LOC106304714, LOC106304719, LOC106304728, LOC106304737, LOC106304739, LOC106304758, LOC106304849, LOC106304857, LOC106304874, LOC106304887, LOC106304902, LOC106304963, LOC106304968, LOC106304972, LOC106305006, LOC106305037, LOC106305052, LOC106305099, LOC106305109, LOC106305117, LOC106305119, LOC106305120,
LOC106305128, LOC106305143, LOC106305158, LOC106305162, LOC106305192, LOC106305210, LOC106305220, LOC106305242, LOC106305250, LOC106305307, LOC106305310, LOC106305319, LOC106305329, LOC106305331, LOC106305332, LOC106305358, LOC106305364, LOC106305403, LOC106305433, LOC106305434, LOC106305437, LOC106305451, LOC106305591, LOC106305597, LOC106305598,
LOC106305621, LOC106305669, LOC106305670, LOC106305688, LOC106305697, LOC106305725, LOC106305772, LOC106305776, LOC106305781, LOC106305798, LOC106305815, LOC106305848, LOC106305853, LOC106305862, LOC106305874, LOC106305883, LOC106305887, LOC106305889, LOC106305894, LOC106305897, LOC106305900, LOC106305922, LOC106305931, LOC106305992, LOC106306004,
LOC106306011, LOC106306031, LOC106306063, LOC106306071, LOC106306075, LOC106306079, LOC106306080, LOC106306093, LOC106306118, LOC106306127, LOC106306133, LOC106306139, LOC106306176, LOC106306180, LOC106306183, LOC106306186, LOC106306189, LOC106306203, LOC106306217, LOC106306223, LOC106306242, LOC106306264, LOC106306268, LOC106306290, LOC106306323,
LOC106306326, LOC106306344, LOC106306348, LOC106306349, LOC106306359, LOC106306365, LOC106306400, LOC106306408, LOC106306410, LOC106306433, LOC106306508, LOC106306560, LOC106306563, LOC106306566, LOC106306570, LOC106306580, LOC106306614, LOC106306622, LOC106306625, LOC106306644, LOC106306664, LOC106306682, LOC106306691, LOC106306699, LOC106306702,
LOC106306718, LOC106306724, LOC106306747, LOC106306749, LOC106306783, LOC106306786, LOC106306792, LOC106306820, LOC106306850, LOC106306873, LOC106306887, LOC106306909, LOC106306939, LOC106306943, LOC106306968, LOC106306994, LOC106307001, LOC106307028, LOC106307054, LOC106307087, LOC106307090, LOC106307093, LOC106307108, LOC106307117, LOC106307144,
LOC106307153, LOC106307158, LOC106307161, LOC106307167, LOC106307171, LOC106307176, LOC106307177, LOC106307179, LOC106307221, LOC106307249, LOC106307260, LOC106307265, LOC106307269, LOC106307287, LOC106307296, LOC106307309, LOC106307321, LOC106307331, LOC106307345, LOC106307354, LOC106307356, LOC106307398, LOC106307442, LOC106307453, LOC106307474,
LOC106307475, LOC106307508, LOC106307509, LOC106307513, LOC106307532, LOC106307592, LOC106307634, LOC106307635, LOC106307661, LOC106307683, LOC106307692, LOC106307694, LOC106307737, LOC106307773, LOC106307779, LOC106307806, LOC106307817, LOC106307840, LOC106307848, LOC106307864, LOC106307895, LOC106307910, LOC106307971, LOC106307999, LOC106308045,
LOC106308078, LOC106308093, LOC106308102, LOC106308117, LOC106308160, LOC106308174, LOC106308176, LOC106308189, LOC106308190, LOC106308191, LOC106308201, LOC106308202, LOC106308219, LOC106308224, LOC106308276, LOC106308288, LOC106308290, LOC106308312, LOC106308330, LOC106308420, LOC106308427, LOC106308469, LOC106308481, LOC106308492, LOC106308503,
LOC106308582, LOC106308591, LOC106308638, LOC106308669, LOC106308677, LOC106308688, LOC106308714, LOC106308796, LOC106308883, LOC106308927, LOC106308931, LOC106308959, LOC106308961, LOC106308963, LOC106308992, LOC106309003, LOC106309004, LOC106309009, LOC106309014, LOC106309061, LOC106309102, LOC106309104, LOC106309106, LOC106309150, LOC106309234,
LOC106309246, LOC106309256, LOC106309280, LOC106309294, LOC106309318, LOC106309319, LOC106309326, LOC106309345, LOC106309372, LOC106309395, LOC106309440, LOC106309470, LOC106309477, LOC106309486, LOC106309492, LOC106309495, LOC106309518, LOC106309521, LOC106309533, LOC106309548, LOC106309555, LOC106309576, LOC106309610, LOC106309624, LOC106309656,
LOC106309672, LOC106309678, LOC106309686, LOC106309703, LOC106309727, LOC106309738, LOC106309754, LOC106309762, LOC106309809, LOC106309835, LOC106309837, LOC106309858, LOC106309876, LOC106309878, LOC106309931, LOC106309935, LOC106309973, LOC106309980, LOC106309984, LOC106309997, LOC106310029, LOC106310054, LOC106310061, LOC106310065, LOC106310079,
LOC106310085, LOC106310108, LOC106310183, LOC106310194, LOC106310235, LOC106310264, LOC106310265, LOC106310284, LOC106310318, LOC106310322, LOC106310362, LOC106310393, LOC106310396, LOC106310407, LOC106310414, LOC106310417, LOC106310453, LOC106310458, LOC106310484, LOC106310503, LOC106310509, LOC106310514, LOC106310535, LOC106310540, LOC106310544,
LOC106310555, LOC106310563, LOC106310565, LOC106310579, LOC106310598, LOC106310607, LOC106310630, LOC106310632, LOC106310649, LOC106310673, LOC106310676, LOC106310677, LOC106310688, LOC106310730, LOC106310762, LOC106310791, LOC106310828, LOC106310831, LOC106310862, LOC106310868, LOC106310871, LOC106310878, LOC106310885, LOC106310900, LOC106310936,
LOC106310937, LOC106310942, LOC106310945, LOC106311010, LOC106311026, LOC106311050, LOC106311090, LOC106311107, LOC106311127, LOC106311133, LOC106311142, LOC106311152, LOC106311168, LOC106311182, LOC106311196, LOC106311199, LOC106311215, LOC106311224, LOC106311244, LOC106311293, LOC106311315, LOC106311321, LOC106311325, LOC106311460, LOC106311465,
LOC106311478, LOC106311508, LOC106311520, LOC106311618, LOC106311634, LOC106311649, LOC106311658, LOC106311664, LOC106311689, LOC106311690, LOC106311699, LOC106311718, LOC106311730, LOC106311753, LOC106311757, LOC106311762, LOC106311771, LOC106311785, LOC106311798, LOC106311814, LOC106311819, LOC106311825, LOC106311831, LOC106311841, LOC106311855,
LOC106311856, LOC106311861, LOC106311895, LOC106311941, LOC106311943, LOC106311965, LOC106311974, LOC106311992, LOC106311993, LOC106312002, LOC106312016, LOC106312043, LOC106312057, LOC106312061, LOC106312063, LOC106312087, LOC106312129, LOC106312190, LOC106312232, LOC106312264, LOC106312287, LOC106312289, LOC106312299, LOC106312303, LOC106312324,
LOC106312326, LOC106312331, LOC106312333, LOC106312345, LOC106312353, LOC106312376, LOC106312378, LOC106312391, LOC106312408, LOC106312428, LOC106312490, LOC106312531, LOC106312575, LOC106312592, LOC106312595, LOC106312607, LOC106312613, LOC106312624, LOC106312625, LOC106312634, LOC106312643, LOC106312654, LOC106312658, LOC106312671, LOC106312678,
LOC106312705, LOC106312732, LOC106312800, LOC106312812, LOC106312826, LOC106312833, LOC106312859, LOC106312860, LOC106312889, LOC106312895, LOC106312928, LOC106312933, LOC106312956, LOC106312971, LOC106312981, LOC106313004, LOC106313013, LOC106313033, LOC106313035, LOC106313103, LOC106313114, LOC106313126, LOC106313185, LOC106313192, LOC106313221,
LOC106313242, LOC106313246, LOC106313300, LOC106313304, LOC106313306, LOC106313328, LOC106313356, LOC106313368, LOC106313374, LOC106313430, LOC106313436, LOC106313439, LOC106313477, LOC106313499, LOC106313516, LOC106313523, LOC106313557, LOC106313579, LOC106313607, LOC106313620, LOC106313648, LOC106313657, LOC106313684, LOC106313687, LOC106313690,
LOC106313703, LOC106313726, LOC106313777, LOC106313787, LOC106313789, LOC106313793, LOC106313797, LOC106313813, LOC106313835, LOC106313842, LOC106313891, LOC106313915, LOC106313922, LOC106313950, LOC106313953, LOC106313977, LOC106313979, LOC106313982, LOC106314013, LOC106314027, LOC106314031, LOC106314064, LOC106314089, LOC106314124, LOC106314145,
LOC106314184, LOC106314210, LOC106314212, LOC106314344, LOC106314360, LOC106314392, LOC106314410, LOC106314464, LOC106314472, LOC106314477, LOC106314486, LOC106314508, LOC106314563, LOC106314619, LOC106314641, LOC106314726, LOC106314733, LOC106314847, LOC106314907, LOC106314946, LOC106314960, LOC106314977, LOC106314985, LOC106315014, LOC106315021,
LOC106315036, LOC106315058, LOC106315062, LOC106315067, LOC106315079, LOC106315119, LOC106315137, LOC106315171, LOC106315212, LOC106315220, LOC106315271, LOC106315279, LOC106315307, LOC106315311, LOC106315339, LOC106315342, LOC106315359, LOC106315361, LOC106315367, LOC106315384, LOC106315389, LOC106315423, LOC106315439, LOC106315444, LOC106315468,
LOC106315484, LOC106315485, LOC106315486, LOC106315494, LOC106315506, LOC106315507, LOC106315566, LOC106315570, LOC106315581, LOC106315582, LOC106315596, LOC106315599, LOC106315622, LOC106315627, LOC106315675, LOC106315687, LOC106315688, LOC106315711, LOC106315750, LOC106315763, LOC106315765, LOC106315772, LOC106315792, LOC106315804, LOC106315821,
LOC106315846, LOC106315869, LOC106315913, LOC106315918, LOC106315923, LOC106315952, LOC106315961, LOC106315967, LOC106316004, LOC106316080, LOC106316099, LOC106316109, LOC106316152, LOC106316161, LOC106316173, LOC106316174, LOC106316180, LOC106316187, LOC106316198, LOC106316203, LOC106316226, LOC106316257, LOC106316276, LOC106316301, LOC106316335,
LOC106316351, LOC106316356, LOC106316413, LOC106316415, LOC106316417, LOC106316455, LOC106316482, LOC106316494, LOC106316520, LOC106316540, LOC106316541, LOC106316568, LOC106316570, LOC106316590, LOC106316602, LOC106316661, LOC106316674, LOC106316690, LOC106316711, LOC106316720, LOC106316732, LOC106316745, LOC106316770, LOC106316772, LOC106316794,
LOC106316843, LOC106316850, LOC106316851, LOC106316875, LOC106316880, LOC106316908, LOC106316912, LOC106316914, LOC106316948, LOC106316963, LOC106316995, LOC106316999, LOC106317004, LOC106317083, LOC106317094, LOC106317111, LOC106317127, LOC106317128, LOC106317137, LOC106317144, LOC106317158, LOC106317161, LOC106317163, LOC106317186, LOC106317240,
LOC106317248, LOC106317278, LOC106317290, LOC106317313, LOC106317326, LOC106317347, LOC106317377, LOC106317386, LOC106317466, LOC106317467, LOC106317531, LOC106317539, LOC106317545, LOC106317572, LOC106317573, LOC106317577, LOC106317597, LOC106317616, LOC106317643, LOC106317650, LOC106317675, LOC106317681, LOC106317692, LOC106317694, LOC106317707,
LOC106317734, LOC106317740, LOC106317741, LOC106317750, LOC106317776, LOC106317848, LOC106317856, LOC106317863, LOC106317928, LOC106317939, LOC106317956, LOC106317997, LOC106318014, LOC106318033, LOC106318050, LOC106318090, LOC106318101, LOC106318112, LOC106318128, LOC106318135, LOC106318141, LOC106318157, LOC106318195, LOC106318218, LOC106318222

Regulon: LOC106339759 targets
